Phytohormones > salicylic acid > transport > EDS5 salicylic acid transporter
Galdieria sulphuraria, MapMan bin assignment (Mercator4 X4, Ensembl Plants 39)

Identifier: 11.8.4.1
Parent bin: Phytohormones > salicylic acid > transport

Genes assigned to this bin (1):
- Gasu_44330 (multidrug resistance protein, MOP family)
